AGORA2 Lactobacillus rapi DSM 19907 JCM 15042: Glyoxylate and dicarboxylate metabolism
Organism: Lactobacillus rapi DSM 19907 JCM 15042
9 reactions and 6 genes.
Reactions are grouped by the subsystem they have in other AGORA2 strains.

1. Phosphoglycolate Phosphatase, EC 3.1.3.18
   2-phosphonatoglycolate(3-) + Water → glycolate + hydrogenphosphate  (cytoplasm)
   Genes: FD12_RS04185 or FD12_RS06250
   MetaNetX MNXR4193

2. Glycolate oxidase, EC 1.1.3.15
   glycolate + O2 → glyoxylate + Hydrogen peroxide  (cytoplasm)
   Genes: (FD12_RS02390 or FD12_RS04030) and unknown gene
   Rhea 25314; KEGG R00475; MetaNetX MNXR100338

3. Glycolate dehydrogenase (NAD), EC 1.1.1.26
   glyoxylate + proton + Nicotinamide adenine dinucleotide - reduced → glycolate + Nicotinamide adenine dinucleotide  (cytoplasm)
   Genes: FD12_RS12780 and FD12_RS12780
   MetaNetX MNXR2759

4. Glycolate oxidase, EC 1.1.3.15
   glycolate + Ubiquinone-8 → glyoxylate + Ubiquinol-8  (cytoplasm)
   Genes: (FD12_RS02390 or FD12_RS04030) and unknown genes
   MetaNetX MNXR55600

5. Glycolate Dehydrogenase (NADP), EC 1.1.1.79
   glyoxylate + proton + Nicotinamide adenine dinucleotide phosphate - reduced → glycolate + Nicotinamide adenine dinucleotide phosphate  (cytoplasm)
   Genes: FD12_RS12780 and FD12_RS12780
   Rhea 10995; KEGG R00465; MetaNetX MNXR100332

6. Glycolate oxidase, EC 1.1.3.15
   glycolate + Menaquinone 8 → glyoxylate + Menaquinol 8  (cytoplasm)
   Genes: unknown genes and (FD12_RS04030 or FD12_RS02390)
   MetaNetX MNXR69173

7. Glycolate oxidase, EC 1.1.3.15
   2-Demethylmenaquinone 8 + glycolate → 2-Demethylmenaquinol 8 + glyoxylate  (cytoplasm)
   Genes: unknown genes and (FD12_RS02390 or FD12_RS04030)
   MetaNetX MNXR69174

8. tartronate semialdehyde reductase irreversible
   2-Hydroxy-3-oxopropanoate + proton + Nicotinamide adenine dinucleotide - reduced → D-glycerate + Nicotinamide adenine dinucleotide  (cytoplasm)
   Genes: FD12_RS11690

9. tartronate semialdehyde reductase, NADP, EC 1.1.1.60
   2-Hydroxy-3-oxopropanoate + proton + Nicotinamide adenine dinucleotide phosphate - reduced ⇌ D-glycerate + Nicotinamide adenine dinucleotide phosphate  (cytoplasm)
   Genes: FD12_RS11690
   MetaNetX MNXR6034

Genes: FD12_RS12780, FD12_RS02390, FD12_RS04030, FD12_RS04185, FD12_RS06250, FD12_RS11690